LPS lipid A biosynthesis in Rhodospirillum centenum SW

Class: Bacterial outer membrane biogenesis. Proteins placed by automatic annotation (unreviewed entries).

Member: glucosamine-1-phosphate N-acetyltransferase (EC 2.3.1.157); UDP-N-acetylglucosamine diphosphorylase (EC 2.7.7.23). Genes: glmU (RC1_1594, B6INA0)
  alpha-D-glucosamine 1-phosphate + acetyl-CoA = N-acetyl-alpha-D-glucosamine 1-phosphate + CoA + H(+) [RHEA:13725]
  N-acetyl-alpha-D-glucosamine 1-phosphate + UTP + H(+) = UDP-N-acetyl-alpha-D-glucosamine + diphosphate [RHEA:13509]
